Betaine biosynthesis via choline pathway in Microcaecilia unicolor

Class: Amine and polyamine biosynthesis. Proteins placed by automatic annotation (unreviewed entries).

Sub-pathway: betaine aldehyde from choline (cytochrome c reductase route)
Step 1 of 1: choline dehydrogenase (EC 1.1.99.1). Genes: CHDH (A0A6P7Y635)
  choline + A = betaine aldehyde + AH2 [RHEA:17433]
